AMP biosynthesis via de novo pathway in Chitinophaga arvensicola

Class: Purine metabolism. Proteins placed by automatic annotation (unreviewed entries).

Sub-pathway: AMP from IMP
Step 1 of 2: adenylosuccinate synthase (EC 6.3.4.4). Genes: purA (SAMN04488122_1585, A0A1I0QN28)
  IMP + L-aspartate + GTP = N(6)-(1,2-dicarboxyethyl)-AMP + GDP + phosphate + 2 H(+) [RHEA:15753]
Step 2 of 2: adenylosuccinate lyase (EC 4.3.2.2). Genes: SAMN04488122_3876 (A0A1I0S7V0)
  (2S)-2-[5-amino-1-(5-phospho-beta-D-ribosyl)imidazole-4-carboxamido]succinate = 5-amino-1-(5-phospho-beta-D-ribosyl)imidazole-4-carboxamide + fumarate [RHEA:23920]
  N(6)-(1,2-dicarboxyethyl)-AMP = fumarate + AMP [RHEA:16853]
